Regulon: AT2G33710 targets
Species: Arabidopsis thaliana
Database: PlantRegMap

Targets with a motif in open or footprinted chromatin (1526):
2-Cys Prx B, ABCB29, ABCE1, ABCG32, ABCI20, ABO5, ABR1, ACA11, ACA4, ACC1, ACP4, ACS12, ADNT1, ADR1-L1, ADR1-L2, AER, AFP2, AGD6, AGL26, AGL30, AGP1, AGP15, AIRP2, AKR2, ALG3,
ALMT9, AMK2, AMT1;1, AN, AP1, APC7, APG10, APPR6, AQI, ARC3, ARP6, ARV1, ASA1, ASG2, ASG3, ASHH1, ASHR2, ASN3, AT-HF, AT-IE, AT1G01448, AT1G01890, AT1G01930, AT1G01940, AT1G02160,
AT1G02620, AT1G02740, AT1G02750, AT1G02816, AT1G02870, AT1G02890, AT1G02960, AT1G03140, AT1G03150, AT1G03180, AT1G03650, AT1G03687, AT1G04590, AT1G04945, AT1G05280, AT1G05840, AT1G06002, AT1G06050, AT1G06060, AT1G06200, AT1G06210, AT1G06515, AT1G06630, AT1G06720, AT1G06730,
AT1G06840, AT1G06900, AT1G07119, AT1G07160, AT1G07170, AT1G07820, AT1G07830, AT1G07990, AT1G08032, AT1G08390, AT1G08400, AT1G08410, AT1G08592, AT1G08710, AT1G08845, AT1G09110, AT1G09280, AT1G10320, AT1G10330, AT1G10720, AT1G11125, AT1G11640, AT1G11710, AT1G12020, AT1G12180,
AT1G12800, AT1G14060, AT1G14300, AT1G14310, AT1G14345, AT1G14640, AT1G14780, AT1G14810, AT1G14990, AT1G15125, AT1G16000, AT1G16270, AT1G16445, AT1G16650, AT1G16790, AT1G17330, AT1G17520, AT1G17640, AT1G18180, AT1G18280, AT1G18460, AT1G18540, AT1G18560, AT1G18680, AT1G19025,
AT1G19485, AT1G20060, AT1G20065, AT1G20410, AT1G20420, AT1G20430, AT1G20480, AT1G20490, AT1G20691, AT1G21000, AT1G21200, AT1G21350, AT1G21610, AT1G21770, AT1G22320, AT1G22860, AT1G22882, AT1G23220, AT1G23280, AT1G23465, AT1G23850, AT1G23970, AT1G24040, AT1G24050, AT1G24350,
AT1G24360, AT1G25420, AT1G25682, AT1G26160, AT1G26470, AT1G27090, AT1G27213, AT1G27470, AT1G27480, AT1G27520, AT1G28540, AT1G28760, AT1G28940, AT1G29320, AT1G29680, AT1G29965, AT1G30475, AT1G30755, AT1G30800, AT1G30890, AT1G30910, AT1G31150, AT1G31410, AT1G31730, AT1G31760,
AT1G31790, AT1G31835, AT1G31840, AT1G31870, AT1G32120, AT1G32520, AT1G32530, AT1G32610, AT1G32620, AT1G32630, AT1G32690, AT1G33250, AT1G33290, AT1G33415, AT1G34010, AT1G34110, AT1G34150, AT1G34315, AT1G34360, AT1G34580, AT1G35830, AT1G43245, AT1G43860, AT1G44414, AT1G44740,
AT1G44770, AT1G44780, AT1G44920, AT1G44960, AT1G47340, AT1G48200, AT1G48210, AT1G48230, AT1G48280, AT1G48550, AT1G48560, AT1G48580, AT1G48640, AT1G48950, AT1G49140, AT1G49150, AT1G49170, AT1G49380, AT1G49610, AT1G49650, AT1G50000, AT1G50380, AT1G50410, AT1G50510, AT1G51310,
AT1G51370, AT1G51380, AT1G51550, AT1G51580, AT1G51650, AT1G52220, AT1G52750, AT1G52930, AT1G53080, AT1G53325, AT1G53330, AT1G53760, AT1G53780, AT1G53785, AT1G54310, AT1G54670, AT1G54680, AT1G55090, AT1G55265, AT1G55625, AT1G55630, AT1G56080, AT1G56085, AT1G56130, AT1G56140,
AT1G56180, AT1G57720, AT1G57850, AT1G59885, AT1G60080, AT1G61410, AT1G61415, AT1G61690, AT1G61700, AT1G61770, AT1G62421, AT1G62422, AT1G62970, AT1G63110, AT1G63810, AT1G65070, AT1G65080, AT1G65280, AT1G65950, AT1G67160, AT1G67170, AT1G67792, AT1G68140, AT1G68568, AT1G68872,
AT1G68875, AT1G69000, AT1G69070, AT1G70150, AT1G70581, AT1G70590, AT1G71350, AT1G71370, AT1G71730, AT1G71740, AT1G71850, AT1G71900, AT1G72020, AT1G72030, AT1G72090, AT1G72100, AT1G72120, AT1G72130, AT1G72500, AT1G72530, AT1G72570, AT1G72810, AT1G73230, AT1G73710, AT1G73875,
AT1G73885, AT1G73940, AT1G74060, AT1G74330, AT1G75200, AT1G75210, AT1G75335, AT1G75370, AT1G75810, AT1G76230, AT1G76590, AT1G76728, AT1G77370, AT1G77480, AT1G77940, AT1G78265, AT1G78790, AT1G78840, AT1G78915, AT1G78990, AT1G79020, AT1G79075, AT1G79210, AT1G79220, AT1G79260,
AT1G80570, AT2G01060, AT2G01070, AT2G01480, AT2G01710, AT2G01810, AT2G01920, AT2G02400, AT2G02440, AT2G02730, AT2G03320, AT2G03380, AT2G03660, AT2G03667, AT2G04230, AT2G04235, AT2G04540, AT2G05812, AT2G06000, AT2G14255, AT2G14460, AT2G14830, AT2G15630, AT2G16460, AT2G17020,
AT2G17030, AT2G17360, AT2G17705, AT2G18400, AT2G18410, AT2G18770, AT2G18900, AT2G19280, AT2G19630, AT2G19730, AT2G20060, AT2G20280, AT2G20635, AT2G20784, AT2G20920, AT2G21290, AT2G21690, AT2G21700, AT2G21720, AT2G22400, AT2G22530, AT2G23070, AT2G23118, AT2G23321, AT2G23348,
AT2G23390, AT2G24395, AT2G24960, AT2G24990, AT2G25310, AT2G25520, AT2G25800, AT2G26030, AT2G26810, AT2G27480, AT2G27720, AT2G28050, AT2G28600, AT2G28920, AT2G29679, AT2G30362, AT2G31018, AT2G31140, AT2G32415, AT2G33140, AT2G33180, AT2G34970, AT2G35040, AT2G35050, AT2G35859,
AT2G36240, AT2G36430, AT2G37310, AT2G37320, AT2G37362, AT2G37585, AT2G38330, AT2G38430, AT2G38660, AT2G38790, AT2G39000, AT2G39020, AT2G39300, AT2G39805, AT2G40020, AT2G40095, AT2G40270, AT2G40316, AT2G41650, AT2G41760, AT2G41790, AT2G42230, AT2G42240, AT2G42450, AT2G42650,
AT2G42720, AT2G42920, AT2G43110, AT2G43120, AT2G43140, AT2G43210, AT2G43235, AT2G43370, AT2G43550, AT2G43690, AT2G43800, AT2G44040, AT2G44195, AT2G44198, AT2G44200, AT2G44255, AT2G44420, AT2G44525, AT2G44660, AT2G44730, AT2G44735, AT2G44770, AT2G44820, AT2G44940, AT2G45530,
AT2G45685, AT2G46060, AT2G46160, AT2G46230, AT2G46420, AT2G46900, AT2G47090, AT2G47115, AT2G47310, AT2G47844, AT2G47850, AT2G48100, AT3G01060, AT3G01360, AT3G01472, AT3G01790, AT3G01800, AT3G01820, AT3G01920, AT3G01930, AT3G01980, AT3G02080, AT3G02650, AT3G02760, AT3G03010,
AT3G03020, AT3G03100, AT3G03150, AT3G04160, AT3G04350, AT3G04600, AT3G04780, AT3G04850, AT3G04854, AT3G04890, AT3G05250, AT3G05350, AT3G05570, AT3G06040, AT3G06150, AT3G06470, AT3G06520, AT3G07055, AT3G07300, AT3G07530, AT3G07760, AT3G08520, AT3G08680, AT3G09410, AT3G09430,
AT3G09500, AT3G09580, AT3G09630, AT3G09720, AT3G09730, AT3G09750, AT3G09890, AT3G10030, AT3G10680, AT3G10860, AT3G11100, AT3G11450, AT3G11460, AT3G11470, AT3G11591, AT3G11640, AT3G11800, AT3G12260, AT3G13223, AT3G13275, AT3G13277, AT3G13440, AT3G13500, AT3G13700, AT3G13780,
AT3G14120, AT3G14920, AT3G15010, AT3G15200, AT3G15260, AT3G15280, AT3G15290, AT3G15351, AT3G15356, AT3G16990, AT3G17430, AT3G17620, AT3G17626, AT3G18190, AT3G18230, AT3G18295, AT3G18410, AT3G18880, AT3G19360, AT3G19508, AT3G19520, AT3G19630, AT3G20650, AT3G21215, AT3G21295,
AT3G22180, AT3G22470, AT3G22660, AT3G22980, AT3G23620, AT3G23940, AT3G24040, AT3G24190, AT3G24200, AT3G24506, AT3G24570, AT3G24580, AT3G24740, AT3G24860, AT3G25210, AT3G25430, AT3G25660, AT3G25716, AT3G26147, AT3G26480, AT3G26580, AT3G26630, AT3G26700, AT3G26920, AT3G27865,
AT3G29300, AT3G29305, AT3G29310, AT3G29330, AT3G44010, AT3G44190, AT3G44430, AT3G45040, AT3G45050, AT3G45400, AT3G45740, AT3G45770, AT3G46450, AT3G47630, AT3G47680, AT3G47830, AT3G47890, AT3G48490, AT3G48800, AT3G48810, AT3G49100, AT3G49910, AT3G50140, AT3G50230, AT3G50651,
AT3G50790, AT3G50800, AT3G50825, AT3G51180, AT3G51250, AT3G51265, AT3G51270, AT3G51320, AT3G51325, AT3G51980, AT3G52360, AT3G52765, AT3G52860, AT3G52960, AT3G53890, AT3G54000, AT3G54360, AT3G54750, AT3G55160, AT3G55690, AT3G55720, AT3G55780, AT3G56120, AT3G56130, AT3G56300,
AT3G56830, AT3G56840, AT3G57440, AT3G57460, AT3G57570, AT3G57980, AT3G58020, AT3G58110, AT3G58140, AT3G58180, AT3G58450, AT3G58600, AT3G58610, AT3G58660, AT3G59068, AT3G59640, AT3G60300, AT3G60320, AT3G60480, AT3G60910, AT3G60960, AT3G61010, AT3G61100, AT3G61105, AT3G61160,
AT3G61240, AT3G61260, AT3G62120, AT3G62200, AT3G62360, AT3G62370, AT3G62422, AT3G62620, AT3G62710, AT3G62810, AT3G62950, AT3G63390, AT3G63400, AT3G63480, AT4G00030, AT4G00305, AT4G00585, AT4G00893, AT4G00895, AT4G01023, AT4G01200, AT4G01400, AT4G01865, AT4G02820, AT4G02940,
AT4G03460, AT4G04614, AT4G04925, AT4G04940, AT4G05460, AT4G07408, AT4G08580, AT4G09810, AT4G10030, AT4G10740, AT4G10750, AT4G10800, AT4G11300, AT4G11380, AT4G12005, AT4G13070, AT4G13500, AT4G13720, AT4G13780, AT4G14145, AT4G14270, AT4G14310, AT4G14390, AT4G14805, AT4G14820,
AT4G14920, AT4G15730, AT4G15810, AT4G15820, AT4G15955, AT4G16510, AT4G16900, AT4G16915, AT4G17010, AT4G17085, AT4G17760, AT4G18230, AT4G18460, AT4G18465, AT4G18580, AT4G18590, AT4G19130, AT4G19150, AT4G19220, AT4G19390, AT4G19970, AT4G20030, AT4G21110, AT4G21300, AT4G21580,
AT4G21720, AT4G21770, AT4G21926, AT4G22000, AT4G23330, AT4G23500, AT4G23930, AT4G25070, AT4G25210, AT4G25386, AT4G25550, AT4G25680, AT4G25710, AT4G25719, AT4G26120, AT4G26310, AT4G26480, AT4G26542, AT4G26555, AT4G27050, AT4G27090, AT4G27100, AT4G27510, AT4G27660, AT4G27852,
AT4G27870, AT4G28005, AT4G28010, AT4G28020, AT4G28180, AT4G28430, AT4G29050, AT4G29410, AT4G29415, AT4G29870, AT4G30150, AT4G30680, AT4G30690, AT4G30990, AT4G31880, AT4G32160, AT4G32960, AT4G33060, AT4G33355, AT4G33467, AT4G33905, AT4G33910, AT4G34090, AT4G34910, AT4G35380,
AT4G35530, AT4G35730, AT4G35850, AT4G35987, AT4G36808, AT4G37380, AT4G37432, AT4G38225, AT4G39150, AT4G39240, AT4G39404, AT4G39838, AT4G40050, AT5G01175, AT5G01670, AT5G01710, AT5G01712, AT5G01780, AT5G01910, AT5G01940, AT5G02220, AT5G02280, AT5G02450, AT5G02570, AT5G02590,
AT5G02815, AT5G02870, AT5G02950, AT5G03100, AT5G03350, AT5G03490, AT5G04047, AT5G04050, AT5G04670, AT5G04810, AT5G04885, AT5G05330, AT5G05450, AT5G05550, AT5G05965, AT5G06120, AT5G06280, AT5G06330, AT5G06360, AT5G06670, AT5G06980, AT5G07135, AT5G07140, AT5G07890, AT5G07960,
AT5G07980, AT5G08110, AT5G08415, AT5G09380, AT5G09390, AT5G09445, AT5G09540, AT5G09655, AT5G10540, AT5G10650, AT5G10695, AT5G10920, AT5G11310, AT5G11330, AT5G11340, AT5G11430, AT5G11480, AT5G11490, AT5G11850, AT5G11960, AT5G12190, AT5G13760, AT5G14011, AT5G14050, AT5G14850,
AT5G15175, AT5G15190, AT5G15220, AT5G16220, AT5G16235, AT5G16420, AT5G16860, AT5G17000, AT5G17270, AT5G17360, AT5G17370, AT5G17847, AT5G18200, AT5G18790, AT5G18800, AT5G18920, AT5G19025, AT5G19050, AT5G19300, AT5G19900, AT5G19950, AT5G19960, AT5G20190, AT5G20740, AT5G21378,
AT5G22730, AT5G23520, AT5G23535, AT5G23700, AT5G24130, AT5G24450, AT5G24640, AT5G25070, AT5G25080, AT5G25440, AT5G25450, AT5G25752, AT5G25754, AT5G25800, AT5G26180, AT5G26731, AT5G27390, AT5G27460, AT5G27470, AT5G27650, AT5G27730, AT5G27860, AT5G27970, AT5G27990, AT5G28262,
AT5G33280, AT5G35100, AT5G35400, AT5G35930, AT5G36280, AT5G38212, AT5G38220, AT5G38520, AT5G38650, AT5G38990, AT5G39020, AT5G40520, AT5G40530, AT5G41100, AT5G41170, AT5G41265, AT5G41270, AT5G41450, AT5G42110, AT5G42440, AT5G42770, AT5G42950, AT5G43245, AT5G43680, AT5G44090,
AT5G44450, AT5G44710, AT5G45790, AT5G46030, AT5G47090, AT5G47180, AT5G47210, AT5G47930, AT5G48200, AT5G48240, AT5G48530, AT5G48730, AT5G48830, AT5G48835, AT5G48980, AT5G49555, AT5G49560, AT5G49700, AT5G50230, AT5G51110, AT5G51130, AT5G51380, AT5G51770, AT5G51960, AT5G52070,
AT5G52380, AT5G53070, AT5G53080, AT5G53440, AT5G53490, AT5G53850, AT5G54240, AT5G54860, AT5G55220, AT5G55580, AT5G55680, AT5G56140, AT5G56460, AT5G56940, AT5G57070, AT5G57150, AT5G57290, AT5G57610, AT5G57710, AT5G57890, AT5G58020, AT5G58410, AT5G58450, AT5G58480, AT5G58490,
AT5G59060, AT5G59070, AT5G59530, AT5G59740, AT5G59945, AT5G60580, AT5G60963, AT5G61170, AT5G61412, AT5G61880, AT5G62580, AT5G62760, AT5G62840, AT5G62900, AT5G62950, AT5G63000, AT5G63010, AT5G63290, AT5G63300, AT5G63440, AT5G63480, AT5G64170, AT5G64180, AT5G64400, AT5G64730,
AT5G64735, AT5G65120, AT5G65207, AT5G65220, AT5G65400, AT5G65445, AT5G65490, AT5G65495, AT5G65575, AT5G65615, AT5G66080, AT5G66540, AT5G66860, AT5G67170, AT5G67200, AT5G67220, AT5G67411, ATARD2, ATATH8, ATE2, ATG10, ATGRIP, ATKRS-1, ATL43, ATL63,
ATMRK1, ATS1, ATSUV3, ATVPS33, ATXR2, ATZW10, AUG2, BAG6, BAM7, BARD1, BEH4, BETA-OHASE 1, BGLU46, BIO2, BIOF, BPM4, BS14A, BT2, BTF3, BZIP53, BZIP61, c-NAD-MDH1, CALS1, Cand6, CAT5,
CAT9, CAX2, CBL, CBL3, CDF1, CDPK6, CER7, CER9, CESA2, CFIM-25, CFM2, CGL1, CINV1, CIPK4, CIPK7, CKA3, CKB2, CLE14, CLE43, CLUB, CML37, CNGC6, CNX3, COAD, COS1,
CPB, cpHsc70-1, cpHsc70-2, CPK5, Cpn60beta2, CPR5, CPSF73-II, cPT4, CRF1, CRK24, CS26, CSR1, CUL1, CW7, CXE13, CXIP1, CYCP1;1, CYCP4;1, CYP71B21, CYP97A3, DAA1, DAR3, DBP1, DBR1, DHAR3,
DI21, DL1E, DRB4, DRM2, DRT102, E1 ALPHA, E12A11, EBS5, ECR1, EDA12, EDA9, EIF2, EIF3E, eIF6A, eIFiso4G2, EIP9, ELC, ELF4, ELO3, ELP2, emb1513, emb1688, EMB1789, emb1974, emb2411,
EMB25, emb2726, emb2734, emb2737, emb2742, EMB2752, EMB2757, EMB2762, EMB3129, EMB3143, EMB93, EMP1, ENA, ENO1, ENODL7, ERL2, ESP1, ETP1, ETR1, EX2, EXO70D1, EXO70D3, EXO84B, EXP3, EYE,
FBA4, FBH4, FBS4, FCLY, FDM3, FEI1, FER3, Fes1C, FHIT, FHY1, FIP2, FLA10, FLA13, FLA16, FLA20, FLD, FMO GS-OX5, FRA1, FRI, FRL1, FRL2, FRS5, FTRA2, FtsHi1, FUT13,
FZL, G6PD5, GAMMA-H2AX, GAUT7, GC5, GCH, GEM, GH9B18, GIF3, GIP1, GLCAK, GLN1.3, GPAT6, GPCR, GRP23, GSTF7, GSTU13, HA2, HAM2, HB-1, HCEF1, HDA9, HDH, HEMC, HEN2,
HIS1-3, HIT1, HIT3, HMGB2, HO4, HSBP, HSFA3, Hsp70-15, HUB2, HVA22H, HVA22K, HY5, ICK1, ICME-LIKE2, IDH-V, IMD2, IMS1, INO80, IRX9-L, ISPF, ITPK1, JAZ8, KDTA, KEA4, KRP2,
KRP6, LACS6, LBD11, LBD41, LCBK1, LCL1, LCV1, LEJ1, LFR, LGT9, LHCA4, Lhca6, LHCB4.2, LINC1, LOH1, LPA1, LPD1, LPPbeta, LSF1, LSM3A, LSMT-L, LTPG1, LWD2, MAB1, MAML-4,
maMYB, MAP18, MAP1D, MCM8, MED22B, MED6, MED9, MEE12, MEE50, MEF19, MEF29, MEKK1, MGP2, MGP3, MGT7, MIR161, MIR414, MIR777, MIR823, MIR848, MIR864, MLH1, MSH3, MSRA5, mtACP2,
MTP11, MYB122, MYB77, MYBR1, MYC3, NAC004, NAC019, NAC3, NADK3, NAGK, NAP7, NDB2, NDL1, NDPK2, NET3A, NF-YA6, NF-YB11, NF-YC1, NF-YC11, NFXL2, NHL25, NHL8, NIT4, NOF1, NRAMP1,
NRPB2, NSN1, NTRA, NTRC, NUDX25, OCT3, OPT4, ORC5, ORP1A, ORTHL, OTC, OTLD1, OTP43, OTP51, OVA1, P5CS1, PAB4, PABN1, PAP13, PAP15, PAR2, PD1, PDCB5, PDE320, PDE338,
PDF2, PDIL5-1, PEP, PEX1, PEX19-2, PFK2, PFL, PGN, PGPS2, PGSIP2, PGSIP6, PHB2, PHR1, PHT3;1, PIA1, PIMT2, PIRL2, PK1, PLC2, PLL3, PLS, PLSP1, PNM1, PnsB1, POR C,
PP2-A1, PP2-A15, PP2-A7, PP2-B1, PPa4, PPT1, PQL3, PRA1.B2, PRA1.E, PRA1.F4, PRA1.G1, PRHA, PRMT10, PRMT3, PRORP2, PRT1, PSAH-1, PSAH2, PSAO, PSB27, PSL4, PTB1, PTP1, PUB23, PUB49,
PUX5, RAB1C, RABC2A, RAD23A, RAD51B, RAD54, RAE1, RALF23, RANGAP1, RAP2.7, RAP2.9, RBL2, RBP45A, RCY1, RECQL2, REV3, RGTA1, RH1, RHB1A, RHL2, RIBA2, RIBA3, RIE1, RIN1, RLK,
RLP50, RLP51, RMA3, ROS3, RPF3, RPI2, RPL23AA, RPL24, RPL27AB, RPN12a, RPS14, rps15ab, RPS28, RPT5B, RS27A, RS2Z32, RS31a, RUS6, SAP130a, SAR1, SAR3, SBP1, SC35, SCAR2, scpl50,
SCRL7, SD3, SDG20, SDH2-3, SDH4, SDHAF2, SDN2, SEC15B, SEC8, SECE1, SETH3, SETH5, SHOT1, SIB1, SIC, SINAT2, SIP2, SK2, SK20, SK21, SLO1, SMO1-2, SMO2-2, SNRK2.3, SNX2b,
SOS4, SOS5, SOX, SPHK2, SPL2, SR34, SRF6, SS4, STIPL1, STN8, STR16, SULA, SUVH3, SVL1, SVR3, SWAP70, SYN1, SYP121, TAF12, TAF15, TAF15b, TAFII21, TAS2, TDP1, TERT,
TEX1, THM1, THO5, THY-2, Tic20-I, Tic20-II, TIC21, TIF3B1, TIM13, TIM23-1, TOC64-V, TOP3A, TPK2, TRFL7, TTG1, TTN5, TUA2, ty2, U2A', UBC32, UBC9, UBP17, UBP7, UBQ6, UCH1,
UCNL, UDG4, UGD1, UGT71C3, UKL3, UMAMIT40, UMAMIT42, UMAMIT6, UNE2, UPL1, UTR1, VHP2;2, VIP3, VPS15, VRN5, WIN1, WPP1, WRKY15, XDH2, XRN2, XRN3, XXT4, Y14, YLMG2, YLS8,
ZAT11
